A KEGG organism pathway
Organism: Agromyces aureus (Prokaryotes > Bacteria > Actinomycetota > Agromyces)
The steps and any description are KEGG's general ones. This genome's genes are matched to them by orthology.

[Reactions]
* OPC8-CoA => trans-2-Enoyl-OPC8-CoA. OPC8-CoA + FAD <=> trans-2-Enoyl-OPC8-CoA + FADH2 (R07888, EC 1.3.3.6). Catalysed by acyl-CoA oxidase: ATC03_16025.
* 3-Oxo-OPC8-CoA => OPC6-CoA. OPC6-CoA + Acetyl-CoA <=> CoA + 3-Oxo-OPC8-CoA (R07891, EC 2.3.1.16). Catalysed by acetyl-CoA acyltransferase: ATC03_09250, ATC03_14580.
* OPC6-CoA => trans-2-Enoyl-OPC6-CoA. OPC6-CoA + FAD <=> trans-2-Enoyl-OPC6-CoA + FADH2 (R07892, EC 1.3.3.6). Catalysed by acyl-CoA oxidase: ATC03_16025.
* 3-Oxo-OPC6-CoA => OPC4-CoA. OPC4-CoA + Acetyl-CoA <=> CoA + 3-Oxo-OPC6-CoA (R07895, EC 2.3.1.16). Catalysed by acetyl-CoA acyltransferase: ATC03_09250, ATC03_14580.
* OPC4-CoA => trans-2-Enoyl-OPC4-CoA. OPC4-CoA + FAD <=> trans-2-Enoyl-OPC4-CoA + FADH2 (R07896, EC 1.3.3.6). Catalysed by acyl-CoA oxidase: ATC03_16025.
* 3-Oxo-OPC4-CoA => (+)-7-Isojasmonic acid CoA. (+)-7-Isojasmonic acid CoA + Acetyl-CoA <=> CoA + 3-Oxo-OPC4-CoA (R07899, EC 2.3.1.16). Catalysed by acetyl-CoA acyltransferase: ATC03_09250, ATC03_14580.

This pathway is alpha-Linolenic acid metabolism - Agromyces aureus.
KEGG pathway agy00592
Class: Metabolism > Lipid metabolism
